Phenylacetate degradation in Arthrobacter ulcerisalmonis

Class: Aromatic compound metabolism. Proteins placed by automatic annotation (unreviewed entries).

Member: phenylacetate--CoA ligase (EC 6.2.1.30). Genes: paaK (PSET11_00079, A0A3P5WQM0)
  2-phenylacetate + ATP + CoA = phenylacetyl-CoA + AMP + diphosphate [RHEA:20956]
